Hedgehog signaling pathway - fly - Moschus berezovskii (Chinese forest musk deer)
KEGG pathway mbez04341
Organism: Moschus berezovskii (Chinese forest musk deer) (Eukaryotes > Animals > Mammals > Artiodactyla)
Derived from the reference map by orthology, which does not show that the pathway is active here.
Class: Environmental Information Processing > Signal transduction

[Interactions and regulation (reference wiring, genes placed by orthology)]
- PTCH1 inhibits SMO.
- SMURF2/SMURF1 activates PTCH1.
- STK36 inhibits SUFU.
- GRK5 group (GRK5, GRK6, GRK4, 129535020 [GRK4_5_6]) activates SMO by phosphorylation.
- PRKACB/PRKACA activates SMO by phosphorylation.
- CSNK1A1 group (CSNK1A1, CSNK1G3, CSNK1G2, CSNK1G1, CSNK1E, 129535164 [CSNK1A], 129535165 [CSNK1A], 129563966 [CSNK1A], 129564367 [CSNK1A]) activates SMO by phosphorylation.

[Genes]
- GSK3B (129561928): glycogen synthase kinase-3 beta isoform X1 [K03083; EC 2.7.11.26]
- 129538385: S-phase kinase-associated protein 1-like [K03094]
- 129549466: S-phase kinase-associated protein 1-like [K03094]
- SKP1 (129558297): S-phase kinase-associated protein 1 [K03094]
- 129552056: cullin 1 [K03347]
- CUL1 (129552744): cullin-1 isoform X1 [K03347]
- FBXW11 (129553143): F-box/WD repeat-containing protein 11 isoform X1 [K03362]
- BTRC (129555427): F-box/WD repeat-containing protein 1A isoform X1 [K03362]
- RBX1 (129536465): E3 ubiquitin-protein ligase RBX1 [K03868; EC 2.3.2.32]
- CUL3 (129538647): cullin-3 isoform X1 [K03869]
- PRKACB (129540637): cAMP-dependent protein kinase catalytic subunit beta isoform X1 [K04345; EC 2.7.11.11]
- PRKACA (129558401): cAMP-dependent protein kinase catalytic subunit alpha isoform X1 [K04345; EC 2.7.11.11]
- BMP4 (129563172): bone morphogenetic protein 4 isoform X1 [K04662]
- SMURF2 (129544554): E3 ubiquitin-protein ligase SMURF2 [K04678; EC 2.3.2.26]
- SMURF1 (129545732): E3 ubiquitin-protein ligase SMURF1 isoform X1 [K04678; EC 2.3.2.26]
- PTCH1 (129556988): protein patched homolog 1 isoform X1 [K06225]
- SMO (129552633): smoothened homolog isoform X1 [K06226]
- STK36 (129537806): serine/threonine-protein kinase 36 [K06228; EC 2.7.11.1]
- SUFU (129555399): suppressor of fused [K06229]
- 129535020: G protein-coupled receptor kinase 4-like [K08291; EC 2.7.11.16]
- GRK5 (129555304): G protein-coupled receptor kinase 5 isoform X1 [K08291; EC 2.7.11.16]
- GRK6 (129558306): G protein-coupled receptor kinase 6 isoform X1 [K08291; EC 2.7.11.16]
- GRK4 (129561756): G protein-coupled receptor kinase 4 isoform X1 [K08291; EC 2.7.11.16]
- 129535164: LOW QUALITY PROTEIN: casein kinase I-like [K08957; EC 2.7.11.1]
- 129535165: casein kinase I-like [K08957; EC 2.7.11.1]
- CSNK1A1 (129559546): casein kinase I isoform X1 [K08957; EC 2.7.11.1]
- 129563966: casein kinase I-like [K08957; EC 2.7.11.1]
- 129564367: casein kinase I-like [K08957; EC 2.7.11.1]
- CSNK1G3 (129559227): casein kinase I [K08958; EC 2.7.11.1]
- CSNK1G2 (129559571): casein kinase I isoform X1 [K08958; EC 2.7.11.1]
- CSNK1G1 (129563542): casein kinase I isoform X1 [K08958; EC 2.7.11.1]
- CSNK1E (129535874): casein kinase I isoform X1 [K08960; EC 2.7.11.1]
- EN1 (129537948): homeobox protein engrailed-1 [K09319]
- EN2 (129552181): homeobox protein engrailed-2 [K09319]
- SPOPL (129537657): speckle-type POZ protein [K10523]
- SPOP (129544276): speckle-type POZ protein [K10523]
- HHAT (129551244): protein-cysteine N-palmitoyltransferase HHAT [K24678; EC 2.3.1.-]
- DISP1 (129551658): protein dispatched 1 [K24680]
